Pathway: Cysteine and methionine metabolism - Cyprinodon tularosa (White Sands pupfish)
KEGG pathway ctul00270
Organism: Cyprinodon tularosa (White Sands pupfish) (Eukaryotes > Animals > Fishes > other Teleostei)
Genes are placed on KEGG's reference pathway by orthology. The organism may not use every step.
Class: Metabolism > Amino acid metabolism

Methionine salvage pathway (module M00034, complete in this genome):
(1) L-Methionine => S-Adenosyl-L-methionine. Orthophosphate + Diphosphate + S-Adenosyl-L-methionine <=> ATP + L-Methionine + H2O (R00177, EC 2.5.1.6). Catalysed by S-adenosylmethionine synthetase: mat2aa (119771591), mat2al (119784755), mat2b (119785609), mat1a (119788574), mat2ab (119790112).
(2) S-Adenosyl-L-methionine => S-Adenosylmethioninamine. S-Adenosyl-L-methionine + H+ <=> S-Adenosylmethioninamine + CO2 (R00178, EC 4.1.1.50). Catalysed by S-adenosylmethionine decarboxylase: amd1 (119790781).
(3) S-Adenosylmethioninamine => 5'-Methylthioadenosine. S-Adenosylmethioninamine + Putrescine <=> 5'-Methylthioadenosine + Spermidine (R01920, EC 2.5.1.16). Catalysed by spermidine synthase: srm (119797088).
(4) 5'-Methylthioadenosine => 5-Methylthio-D-ribose. Reaction R01401. No gene is listed for this step.
(5) 5-Methylthio-D-ribose => S-Methyl-5-thio-D-ribose 1-phosphate. Reaction R04143. No gene is listed for this step.
* Alternative to steps 4-5: 5'-Methylthioadenosine => S-Methyl-5-thio-D-ribose 1-phosphate. 5'-Methylthioadenosine + Orthophosphate <=> Adenine + S-Methyl-5-thio-D-ribose 1-phosphate (R01402, EC 2.4.2.28). Catalysed by 5'-methylthioadenosine phosphorylase: mtap (119796274); purine-nucleoside/S-methyl-5'-thioadenosine phosphorylase / adenosine deaminase: lacc1 (119790184).
(6) S-Methyl-5-thio-D-ribose 1-phosphate <=> S-Methyl-5-thio-D-ribulose 1-phosphate (R04420, EC 5.3.1.23). Catalysed by methylthioribose-1-phosphate isomerase: mri1 (119783256).
(7) S-Methyl-5-thio-D-ribulose 1-phosphate => 2,3-Diketo-5-methylthiopentyl-1-phosphate. S-Methyl-5-thio-D-ribulose 1-phosphate <=> 2,3-Diketo-5-methylthiopentyl-1-phosphate + H2O (R07392, EC 4.2.1.109). Catalysed by methylthioribulose-1-phosphate dehydratase: 119773597.
(8) 2,3-Diketo-5-methylthiopentyl-1-phosphate => 2-Hydroxy-3-keto-5-methylthiopentenyl-1-phosphate. Reaction R07393. No gene is listed for this step.
(9) 2-Hydroxy-3-keto-5-methylthiopentenyl-1-phosphate => 1,2-Dihydroxy-5-(methylthio)pent-1-en-3-one. Reaction R07394. No gene is listed for this step.
* Alternative to steps 8-9: 2,3-Diketo-5-methylthiopentyl-1-phosphate => 1,2-Dihydroxy-5-(methylthio)pent-1-en-3-one. 2,3-Diketo-5-methylthiopentyl-1-phosphate + H2O <=> 1,2-Dihydroxy-5-(methylthio)pent-1-en-3-one + Orthophosphate (R07395, EC 3.1.3.77). Catalysed by enolase-phosphatase E1: enoph1 (119784764).
(10) 1,2-Dihydroxy-5-(methylthio)pent-1-en-3-one => 4-Methylthio-2-oxobutanoic acid. 1,2-Dihydroxy-5-(methylthio)pent-1-en-3-one + Oxygen <=> 4-Methylthio-2-oxobutanoic acid + Formate (R07364, EC 1.13.11.54). Catalysed by 1,2-dihydroxy-3-keto-5-methylthiopentene dioxygenase: adi1 (119788389).
(11) 4-Methylthio-2-oxobutanoic acid => L-Methionine. 4-Methylthio-2-oxobutanoic acid + L-Glutamate <=> L-Methionine + 2-Oxoglutarate (R07396, EC 2.6.1.5). Catalysed by tyrosine aminotransferase: tat (119789188).

Methionine degradation (module M00035, complete in this genome):
(1) L-Methionine => S-Adenosyl-L-methionine. Reaction R00177 (mat2aa, mat2al, mat2b, mat1a, mat2ab), as in step 1 of module M00034.
(2) S-Adenosyl-L-methionine => S-Adenosyl-L-homocysteine. S-Adenosyl-L-methionine + DNA cytosine <=> S-Adenosyl-L-homocysteine + 5-Methylcytosine in DNA (R04858, EC 2.1.1.37). Catalysed by DNA (cytosine-5)-methyltransferase 1: dnmt1 (119785317); DNA (cytosine-5)-methyltransferase 3: 119774693, dnmt3ab (119792763).
(3) S-Adenosyl-L-homocysteine => L-Homocysteine. S-Adenosyl-L-homocysteine + H2O <=> Adenosine + L-Homocysteine (R00192, EC 3.13.2.1). Catalysed by adenosylhomocysteinase: ahcyl2b (119776231), 119780056, ahcyl1 (119782223), ahcy (119790930), 119792995.
(4) L-Serine + L-Homocysteine => L-Cystathionine. L-Serine + L-Homocysteine <=> L-Cystathionine + H2O (R01290, EC 4.2.1.22). Catalysed by cystathionine beta-synthase: cbsb (119786333), 119791185.

Further reactions:
* L-Cystathionine => L-Homocysteine. L-Cystathionine + H2O <=> L-Homocysteine + Ammonia + Pyruvate (R01286, EC 4.4.1.13). Catalysed by kynurenine---oxoglutarate transaminase / cysteine-S-conjugate beta-lyase / glutamine---phenylpyruvate transaminase: 119796043, kyat1 (119798994).
* L-Homocysteine => L-Methionine. 5-Methyltetrahydrofolate + L-Homocysteine <=> Tetrahydrofolate + L-Methionine (R00946, EC 2.1.1.13). Catalysed by 5-methyltetrahydrofolate--homocysteine methyltransferase: mtr (119795752).
* L-Cystathionine <=> L-Cysteine. L-Cystathionine + H2O <=> L-Cysteine + Ammonia + 2-Oxobutanoate (R01001, EC 4.4.1.1). Catalysed by cystathionine gamma-lyase: cth (119794238).
* 4-Methylthio-2-oxobutanoic acid => L-Methionine. L-Methionine + H2O + Oxygen <=> 4-Methylthio-2-oxobutanoic acid + Ammonia + Hydrogen peroxide (R00648, EC 1.4.3.2). Catalysed by L-amino-acid oxidase: 119777187, 119777189, 119777195, il4i1 (119791854).
* S-Adenosyl-L-methionine => S-Adenosyl-L-homocysteine. S-Adenosyl-L-methionine + Glycine <=> S-Adenosyl-L-homocysteine + Sarcosine (R00367, EC 2.1.1.20). Catalysed by glycine N-methyltransferase: 119781787.
* S-Adenosylmethioninamine => 5'-Methylthioadenosine. S-Adenosylmethioninamine + Spermidine <=> 5'-Methylthioadenosine + Spermine (R02869, EC 2.5.1.22). Catalysed by spermine synthase: sms (119778121).
* 1,2-Dihydroxy-5-(methylthio)pent-1-en-3-one => 3-(Methylthio)propanoate. 1,2-Dihydroxy-5-(methylthio)pent-1-en-3-one + Oxygen <=> 3-(Methylthio)propanoate + Formate + CO (R07363, EC 1.13.11.53). Catalysed by 1,2-dihydroxy-3-keto-5-methylthiopentene dioxygenase: adi1.
* L-Homocysteine => L-Methionine. Betaine + L-Homocysteine <=> N,N-Dimethylglycine + L-Methionine (R02821, EC 2.1.1.5). Catalysed by betaine-homocysteine S-methyltransferase: bhmt (119788268), 119798561, 119798562.
* L-Homocysteine => L-Methionine. S-Methyl-L-methionine + L-Homocysteine <=> 2 L-Methionine (R11063, EC 2.1.1.10). Catalysed by homocysteine S-methyltransferase: zgc:172121 (119795741).
* 2-Oxobutanoate <=> (S)-2-Aminobutanoate. (S)-2-Aminobutanoate + 2-Oxoglutarate <=> 2-Oxobutanoate + L-Glutamate (R10991, EC 2.6.1.42). Catalysed by branched-chain amino acid aminotransferase: bcat1 (119784923), bcat2 (119789970).
* (S)-2-Aminobutanoate => gamma-L-Glutamyl-L-2-aminobutyrate. ATP + L-Glutamate + (S)-2-Aminobutanoate <=> ADP + Orthophosphate + gamma-L-Glutamyl-L-2-aminobutyrate (R10993, EC 6.3.2.2). Catalysed by glutamate---cysteine ligase catalytic subunit: gclc (119790659); glutamate---cysteine ligase regulatory subunit: gclm (119780883).
* gamma-L-Glutamyl-L-2-aminobutyrate => Ophthalmate. ATP + gamma-L-Glutamyl-L-2-aminobutyrate + Glycine <=> ADP + Orthophosphate + Ophthalmate (R10994, EC 6.3.2.3). Catalysed by glutathione synthase: gss (119772912).
* 2-Oxobutanoate <=> (S)-2-Aminobutanoate. L-Alanine + 2-Oxobutanoate <=> Pyruvate + (S)-2-Aminobutanoate (R10992, EC 2.6.1.44). Catalysed by alanine-glyoxylate transaminase / (R)-3-amino-2-methylpropionate-pyruvate transaminase: agxt2 (119776602).
* L-Cysteine <=> Pyruvate. L-Cysteine + H2O <=> Hydrogen sulfide + Pyruvate + Ammonia (R00782, EC 4.4.1.1, 4.4.1.13). Catalysed by kynurenine---oxoglutarate transaminase / cysteine-S-conjugate beta-lyase / glutamine---phenylpyruvate transaminase: 119796043, kyat1; cystathionine gamma-lyase: cth.
* L-Cysteine => 3-Sulfino-L-alanine. L-Cysteine + Oxygen <=> 3-Sulfino-L-alanine (R00893, EC 1.13.11.20). Catalysed by cysteine dioxygenase: cdo1 (119798525).
* 3-Sulfino-L-alanine => 3-Sulfinylpyruvate. 3-Sulfino-L-alanine + 2-Oxoglutarate <=> 3-Sulfinylpyruvate + L-Glutamate (R02619, EC 2.6.1.1). Catalysed by aspartate aminotransferase, cytoplasmic: 119773780, got1 (119790716); aspartate aminotransferase, mitochondrial: got2b (119798956).
* L-Cysteine <=> Mercaptopyruvate. L-Cysteine + 2-Oxoglutarate <=> Mercaptopyruvate + L-Glutamate (R00895, EC 2.6.1.3). Catalysed by cysteine transaminase: zgc:110843 (119778421).
* Mercaptopyruvate => 3-Mercaptolactate. 3-Mercaptolactate + NAD+ <=> Mercaptopyruvate + NADH + H+ (R03104, EC 1.1.1.27). Catalysed by L-lactate dehydrogenase: ldha (119776890), 119780688, ldhbb (119799128).
* Mercaptopyruvate => Pyruvate. Mercaptopyruvate + Thioredoxin <=> Hydrogen sulfide + Pyruvate + Thioredoxin disulfide (R03105, EC 2.8.1.2). Catalysed by thiosulfate/3-mercaptopyruvate sulfurtransferase: 119771456, 119771525, 119771532, 119796309.
* L-Cysteine <=> Mercaptopyruvate. L-Cysteine + 2-Oxoglutarate <=> Mercaptopyruvate + Glutamate (R00896, EC 2.6.1.1). Catalysed by aspartate aminotransferase, cytoplasmic: 119773780, got1; aspartate aminotransferase, mitochondrial: got2b.
* L-Cysteate <=> 3-Sulfopyruvate. L-Cysteate + 2-Oxoglutarate <=> 3-Sulfopyruvate + L-Glutamate (R02433, EC 2.6.1.1). Catalysed by aspartate aminotransferase, cytoplasmic: 119773780, got1; aspartate aminotransferase, mitochondrial: got2b.
* L-Cystine => Thiocysteine. L-Cystine + H2O <=> Pyruvate + Ammonia + Thiocysteine (R02408, EC 4.4.1.1, 4.4.1.13). Catalysed by kynurenine---oxoglutarate transaminase / cysteine-S-conjugate beta-lyase / glutamine---phenylpyruvate transaminase: 119796043, kyat1; cystathionine gamma-lyase: cth.
* L-Serine => Dehydroalanine. L-Serine <=> Dehydroalanine + H2O (R00590, EC 4.3.1.17). Catalysed by L-serine/L-threonine ammonia-lyase: sdsl (119777332), 119783927.
* O-Phospho-L-serine <=> 3-Phosphonooxypyruvate. O-Phospho-L-serine + 2-Oxoglutarate <=> 3-Phosphonooxypyruvate + L-Glutamate (R04173, EC 2.6.1.52). Catalysed by phosphoserine aminotransferase: psat1 (119778194).
* 3-Phosphonooxypyruvate <=> 3-Phospho-D-glycerate. 3-Phospho-D-glycerate + NAD+ <=> 3-Phosphonooxypyruvate + NADH + H+ (R01513, EC 1.1.1.95). Catalysed by D-3-phosphoglycerate dehydrogenase / 2-oxoglutarate reductase: phgdh (119793905).
* (2R)-3-Sulfolactate <=> 3-Sulfopyruvate. (2R)-3-Sulfolactate + NAD+ <=> 3-Sulfopyruvate + NADH + H+ (R07136, EC 1.1.1.37). Catalysed by malate dehydrogenase: 119778669, mdh1ab (119798098); malate dehydrogenase: mdh2 (119777049).

Modules complete in this genome:
* Methionine degradation (M00035)
* Methionine salvage pathway (M00034)
* Cysteine biosynthesis, homocysteine + serine => cysteine (M00338)
